Lysine degradation - Alteromonas macleodii English Channel 673
KEGG pathway amg00310
Organism: Alteromonas macleodii English Channel 673 (Prokaryotes > Bacteria > other Gammaproteobacteria > Alteromonas)
Projected from a reference pathway through KEGG orthologs, so not all of it need apply to this organism.
Class: Metabolism > Amino acid metabolism

Reactions:
5-Oxopentanoate <=> Glutarate. 5-Oxopentanoate + NAD+ + H2O <=> Glutarate + NADH + H+ (R02401, EC 1.2.1.20). Catalysed by succinate-semialdehyde dehydrogenase / glutarate-semialdehyde dehydrogenase: AMEC673_19000.
Crotonoyl-CoA => (S)-3-Hydroxybutanoyl-CoA. (S)-3-Hydroxybutanoyl-CoA <=> Crotonoyl-CoA + H2O (R03026, EC 4.2.1.17). Catalysed by 3-hydroxyacyl-CoA dehydrogenase / enoyl-CoA hydratase / 3-hydroxybutyryl-CoA epimerase: fadJ (AMEC673_05875); 3-hydroxyacyl-CoA dehydrogenase / enoyl-CoA hydratase / 3-hydroxybutyryl-CoA epimerase / enoyl-CoA isomerase: fadB (AMEC673_02395).
(S)-3-Hydroxybutanoyl-CoA <=> Acetoacetyl-CoA. (S)-3-Hydroxybutanoyl-CoA + NAD+ <=> Acetoacetyl-CoA + NADH + H+ (R01975, EC 1.1.1.35). Catalysed by 3-hydroxyacyl-CoA dehydrogenase / enoyl-CoA hydratase / 3-hydroxybutyryl-CoA epimerase: fadJ; 3-hydroxyacyl-CoA dehydrogenase / enoyl-CoA hydratase / 3-hydroxybutyryl-CoA epimerase / enoyl-CoA isomerase: fadB.
Acetoacetyl-CoA => Acetyl-CoA. 2 Acetyl-CoA <=> CoA + Acetoacetyl-CoA (R00238, EC 2.3.1.9). Catalysed by acetyl-CoA C-acetyltransferase: AMEC673_07695.
L-Lysine <=> D-Lysine (R00460, EC 5.1.1.10). Catalysed by amino-acid racemase: AMEC673_19150.
[Dihydrolipoyllysine-residue succinyltransferase] S-glutaryldihydrolipoyllysine => Glutaryl-CoA. Glutaryl-CoA + Enzyme N6-(dihydrolipoyl)lysine <=> CoA + [Dihydrolipoyllysine-residue succinyltransferase] S-glutaryldihydrolipoyllysine (R02571, EC 2.3.1.61). Catalysed by 2-oxoglutarate dehydrogenase E2 component (dihydrolipoamide succinyltransferase): AMEC673_09440.
Enzyme N6-(dihydrolipoyl)lysine => Enzyme N6-(lipoyl)lysine. Enzyme N6-(dihydrolipoyl)lysine + NAD+ <=> Enzyme N6-(lipoyl)lysine + NADH + H+ (R07618, EC 1.8.1.4). Catalysed by dihydrolipoyl dehydrogenase: AMEC673_14340.
D-Lysine <=> 6-Amino-2-oxohexanoate. D-Lysine + 2-Oxo acid <=> 6-Amino-2-oxohexanoate + D-Amino acid (R02851, EC 2.6.1.21). Catalysed by D-alanine transaminase: AMEC673_10955.
4-Trimethylammoniobutanal => 4-Trimethylammoniobutanoate. 4-Trimethylammoniobutanal + NAD+ + H2O <=> 4-Trimethylammoniobutanoate + NADH + H+ (R03283, EC 1.2.1.3). Catalysed by aldehyde dehydrogenase (NAD+): AMEC673_02200.
